Organism: Oryzicola mucosus. Proteins placed by automatic annotation (unreviewed entries).

Sub-pathway: L-tryptophan from chorismate
Step 1 of 5: anthranilate synthase (EC 4.1.3.27). Genes: ICI42_07480 (A0A8J6U4K3)
  chorismate + L-glutamine = anthranilate + pyruvate + L-glutamate + H(+) [RHEA:21732]
Step 2 of 5: anthranilate phosphoribosyltransferase (EC 2.4.2.18). Genes: trpD (ICI42_16525, A0A8J6U0Y7)
  N-(5-phospho-beta-D-ribosyl)anthranilate + diphosphate = 5-phospho-alpha-D-ribose 1-diphosphate + anthranilate [RHEA:11768]
Step 3 of 5: phosphoribosylanthranilate isomerase (EC 5.3.1.24). Genes: trpF (ICI42_03500, A0A8J6U127)
  N-(5-phospho-beta-D-ribosyl)anthranilate = 1-(2-carboxyphenylamino)-1-deoxy-D-ribulose 5-phosphate [RHEA:21540]
Step 4 of 5: indole-3-glycerol-phosphate synthase (EC 4.1.1.48). Genes: trpC (ICI42_16520, A0A8J6U5H7)
  1-(2-carboxyphenylamino)-1-deoxy-D-ribulose 5-phosphate + H(+) = (1S,2R)-1-C-(indol-3-yl)glycerol 3-phosphate + CO2 + H2O [RHEA:23476]
Step 5 of 5: tryptophan synthase (EC 4.2.1.20). Genes: trpB (ICI42_03505, A0A8J6PRE5), trpA (ICI42_03520, A0A8J6PU48), trpB (ICI42_06540, A0A8J6Q114)
  (1S,2R)-1-C-(indol-3-yl)glycerol 3-phosphate + L-serine = D-glyceraldehyde 3-phosphate + L-tryptophan + H2O [RHEA:10532]

Pathway: L-tryptophan biosynthesis (amino-acid biosynthesis) in Oryzicola mucosus.
